A KEGG organism pathway
Organism: Aquimarina besae (Prokaryotes > Bacteria > Bacteroidota > Aquimarina)
Projected from a reference pathway through KEGG orthologs, so not all of it need apply to this organism.
Only part of this genome's gene assignments is listed here.

## Reactions
- L-Aspartate => 4-Phospho-L-aspartate. ATP + L-Aspartate <=> ADP + 4-Phospho-L-aspartate (R00480, EC 2.7.2.4). Catalysed by bifunctional aspartokinase / homoserine dehydrogenase 1: thrA (ACE94K_07665), thrA (ACE94K_16490).
- Sulfate => Adenylyl sulfate. ATP + Sulfate <=> Diphosphate + Adenylyl sulfate (R00529, EC 2.7.7.4). Catalysed by sulfate adenylyltransferase subunit 2: cysD (ACE94K_07690).
- (2S,4S)-4-Hydroxy-2,3,4,5-tetrahydrodipicolinate => 2,3,4,5-Tetrahydrodipicolinate. 2,3,4,5-Tetrahydrodipicolinate + NAD+ + H2O <=> (2S,4S)-4-Hydroxy-2,3,4,5-tetrahydrodipicolinate + NADH + H+ (R04198, EC 1.17.1.8). Catalysed by 4-hydroxy-tetrahydrodipicolinate reductase: dapB (ACE94K_19800).
- (2S,4S)-4-Hydroxy-2,3,4,5-tetrahydrodipicolinate => 2,3,4,5-Tetrahydrodipicolinate. 2,3,4,5-Tetrahydrodipicolinate + NADP+ + H2O <=> (2S,4S)-4-Hydroxy-2,3,4,5-tetrahydrodipicolinate + NADPH + H+ (R04199, EC 1.17.1.8). Catalysed by 4-hydroxy-tetrahydrodipicolinate reductase: dapB.

Name of this pathway: Monobactam biosynthesis - Aquimarina besae
KEGG pathway abez00261
Class: Metabolism > Biosynthesis of other secondary metabolites

Monobactams are beta-lactam antibiotics containing a monocyclic beta-lactam nucleus, which is structurally different from penicillin and cephalosporin core structures with another fused ring. This diagram shows biosynthesis of nocardicin A, a naturally occurring monobactam, via the pentapeptide formed by condensation of L-4-hydroxyphenylglycine (L-pHPG), L-arginine and L-serine. Other naturally occurring monobactams are also shown but the biosynthetic pathway is not yet fully characterized. Sulfazecin and other 3-aminomonobactamic acid derivatives are derived from serine or threonine, and tabtoxinine-beta-lactam is a phytotoxin. Aztreonam, a synthetic monobactam originally isolated as SQ 26,180 from Chromobacterium violaceum, is the first clinically used monobactam.
